Organism: Enterococcus quebecensis. Proteins placed by automatic annotation (unreviewed entries).

Member: glycerol-3-phosphate dehydrogenase [NAD(P)(+)] (EC 1.1.1.94); glycerol-3-phosphate dehydrogenase (NAD(+)) (EC 1.1.1.8). Genes: gpsA (BCR23_01705, A0A1E5H3A5)
  sn-glycerol 3-phosphate + NAD(+) = dihydroxyacetone phosphate + NADH + H(+) [RHEA:11092]
  sn-glycerol 3-phosphate + NADP(+) = dihydroxyacetone phosphate + NADPH + H(+) [RHEA:11096]

Pathway: glycerophospholipid metabolism (membrane lipid metabolism) in Enterococcus quebecensis.
